A KEGG organism pathway
Organism: Homalodisca vitripennis (glassy-winged sharpshooter) (Eukaryotes > Animals > Insects > other Insecta)
The steps and any description are KEGG's general ones. This genome's genes are matched to them by orthology.

Reactions
Ammonia => L-Glutamine. ATP + L-Glutamate + Ammonia <=> ADP + Orthophosphate + L-Glutamine (R00253, EC 6.3.1.2). Catalysed by glutamine synthetase: 124364571, 124370315, 124370349.
L-Glutamine => Carbamoyl phosphate. 2 ATP + L-Glutamine + HCO3- + H2O <=> 2 ADP + Orthophosphate + L-Glutamate + Carbamoyl phosphate (R00575, EC 6.3.5.5). Catalysed by carbamoyl-phosphate synthase / aspartate carbamoyltransferase / dihydroorotase: 124367257.
Carbamoyl phosphate => L-Citrulline. Carbamoyl phosphate + L-Ornithine <=> Orthophosphate + L-Citrulline (R01398, EC 2.1.3.3). Catalysed by ornithine carbamoyltransferase: 124358935.
N-Acetylornithine => L-Ornithine. N-Acetylornithine + H2O <=> Acetate + L-Ornithine (R00669, EC 3.5.1.14). Catalysed by aminoacylase: 124363400, 124365598, 124367718, 124371492.
L-Arginine => L-Ornithine + Urea. L-Arginine + H2O <=> L-Ornithine + Urea (R00551, EC 3.5.3.1). Catalysed by arginase: arg (124356739).
L-Glutamate <=> Ammonia. L-Glutamate + NAD+ + H2O <=> 2-Oxoglutarate + Ammonia + NADH + H+ (R00243, EC 1.4.1.3). Catalysed by glutamate dehydrogenase (NAD(P)+): 124362384, 124362387, 124362532, 124363071.
L-Glutamate <=> Ammonia. L-Glutamate + NADP+ + H2O <=> 2-Oxoglutarate + Ammonia + NADPH + H+ (R00248, EC 1.4.1.3). Catalysed by glutamate dehydrogenase (NAD(P)+): 124362384, 124362387, 124362532, 124363071.
L-Arginine <=> L-Citrulline. 2 L-Arginine + 4 Oxygen + 3 NADPH + 3 H+ <=> 2 Nitric oxide + 2 L-Citrulline + 3 NADP+ + 4 H2O (R00557, EC 1.14.13.39). Catalysed by nitric-oxide synthase, brain: 124367568, 124367569.
L-Glutamine => Ammonia. L-Glutamine + H2O <=> L-Glutamate + Ammonia (R00256, EC 3.5.1.2, 6.3.5.5). Catalysed by glutaminase: 124356359, 124358474, 124362683, 124362778; carbamoyl-phosphate synthase / aspartate carbamoyltransferase / dihydroorotase: 124367257.
2-Oxoglutarate => L-Glutamate. L-Alanine + 2-Oxoglutarate <=> Pyruvate + L-Glutamate (R00258, EC 2.6.1.2). Catalysed by alanine transaminase: 124354243, 124355584, 124371393, 124371962, 124371963, 124373884, 124373886.
2-Oxoglutarate => L-Glutamate. L-Aspartate + 2-Oxoglutarate <=> Oxaloacetate + L-Glutamate (R00355, EC 2.6.1.1). Catalysed by aspartate aminotransferase, cytoplasmic: Got1 (124359214); aspartate aminotransferase, mitochondrial: Got2 (124364611).

Compounds on the reference map, across all species
CO2; Ammonia; L-Glutamate; 2-Oxoglutarate; L-Aspartate; L-Arginine; L-Glutamine; L-Ornithine; Urea; Fumarate; Carbamoyl phosphate; L-Citrulline; N-Acetylornithine; N-Acetyl-L-glutamate; Urea-1-carboxylate; N-Acetyl-L-glutamate 5-semialdehyde; N-(L-Arginino)succinate; N-Acetyl-L-glutamate 5-phosphate; N-Acetyl-L-citrulline; LysW-L-glutamate; LysW-L-glutamyl 5-phosphate; LysW-L-glutamate 5-semialdehyde; LysW-L-ornithine

Name of this pathway: Arginine biosynthesis - Homalodisca vitripennis (glassy-winged sharpshooter)
KEGG pathway hvi00220
Class: Metabolism > Amino acid metabolism

Related pathways
Citrate cycle (TCA cycle); Pyrimidine metabolism; Alanine, aspartate and glutamate metabolism; Arginine and proline metabolism; D-Amino acid metabolism; Nitrogen metabolism
